# Porphyrin metabolism - Nonlabens sp. MB-3u-79
KEGG pathway nob00860
Organism: Nonlabens sp. MB-3u-79 (Prokaryotes > Bacteria > Bacteroidota > Nonlabens)
Projected from a reference pathway through KEGG orthologs, so not all of it need apply to this organism.
Class: Metabolism > Metabolism of cofactors and vitamins

Porphyrins are a group of chemical compounds with the backbone ring structure consisting of four linked pyrrole units. Metal complexes of porphyrins, as well as those of corrinoids with the one-carbon shorter ring structure, play important biological roles. They include iron-containing heme, magnesium-containing chlorophyll, nickel-containing coenzyme F430 and cobalt-containing cobamide (such as vitamin B12 coenzyme) as shown in this map.

Heme biosynthesis, plants and bacteria, glutamate => heme (module M00121, complete in this genome):
1) L-Glutamate => L-Glutamyl-tRNA(Glu). tRNA(Glu) + L-Glutamate + ATP <=> L-Glutamyl-tRNA(Glu) + Diphosphate + AMP (R05578, EC 6.1.1.17). Catalysed by glutamyl-tRNA synthetase: CW736_04355.
2) L-Glutamyl-tRNA(Glu) => (S)-4-Amino-5-oxopentanoate. L-Glutamyl-tRNA(Glu) + NADPH + H+ <=> (S)-4-Amino-5-oxopentanoate + tRNA(Glu) + NADP+ (R04109, EC 1.2.1.70). Catalysed by glutamyl-tRNA reductase: hemA (CW736_03320).
3) (S)-4-Amino-5-oxopentanoate => 5-Aminolevulinate. 5-Aminolevulinate <=> (S)-4-Amino-5-oxopentanoate (R02272, EC 5.4.3.8). Catalysed by glutamate-1-semialdehyde 2,1-aminomutase: hemL (CW736_00835).
4) 5-Aminolevulinate => Porphobilinogen. 2 5-Aminolevulinate <=> Porphobilinogen + 2 H2O (R00036, EC 4.2.1.24). Catalysed by porphobilinogen synthase: CW736_05265.
5) Porphobilinogen => Hydroxymethylbilane. 4 Porphobilinogen + H2O <=> Hydroxymethylbilane + 4 Ammonia (R00084, EC 2.5.1.61). Catalysed by hydroxymethylbilane synthase: CW736_03310.
6) Hydroxymethylbilane => Uroporphyrinogen III. Hydroxymethylbilane <=> Uroporphyrinogen III + H2O (R03165, EC 4.2.1.75). Catalysed by uroporphyrinogen-III synthase: CW736_02925.
7) Uroporphyrinogen III => Coproporphyrinogen III. Uroporphyrinogen III <=> Coproporphyrinogen III + 4 CO2 (R03197, EC 4.1.1.37). Catalysed by uroporphyrinogen decarboxylase: hemE (CW736_03425).
8) Coproporphyrinogen III => Protoporphyrinogen IX. Coproporphyrinogen III + Oxygen <=> Protoporphyrinogen IX + 2 CO2 + 2 H2O (R03220, EC 1.3.3.3). Catalysed by coproporphyrinogen III oxidase: CW736_03435. Alternatively: Coproporphyrinogen III + 2 S-Adenosyl-L-methionine <=> Protoporphyrinogen IX + 2 CO2 + 2 L-Methionine + 2 5'-Deoxyadenosine (R06895, EC 1.3.98.3). Catalysed by oxygen-independent coproporphyrinogen III oxidase: hemN (CW736_08315).
9) Protoporphyrinogen IX => Protoporphyrin. Protoporphyrinogen IX + 3 Acceptor <=> Protoporphyrin + 3 Reduced acceptor (R12605, EC 1.3.99.-). Catalysed by protoporphyrinogen IX oxidase: CW736_07595.
10) Protoporphyrin => Heme. Protoporphyrin + Fe2+ <=> Heme + 2 H+ (R00310, EC 4.98.1.1). Catalysed by protoporphyrin/coproporphyrin ferrochelatase: CW736_05460.

Further reactions:
* Cob(II)yrinate a,c diamide => Adenosyl cobyrinate a,c diamide. 2 ATP + 2 Cob(II)yrinate a,c diamide + [Reduced NADPH---hemoprotein reductase] <=> 2 Triphosphate + 2 Adenosyl cobyrinate a,c diamide + [Oxidized NADPH---hemoprotein reductase] (R12184, EC 2.5.1.17). Catalysed by cob(I)alamin adenosyltransferase: CW736_08865.
* Coproporphyrin III => Fe-coproporphyrin III. Fe-coproporphyrin III + 2 H+ <=> Coproporphyrin III + Fe2+ (R11329, EC 4.99.1.9). Catalysed by protoporphyrin/coproporphyrin ferrochelatase: CW736_05460.
* Cob(I)yrinate a,c diamide => Adenosyl cobyrinate a,c diamide. Cob(I)yrinate a,c diamide + ATP <=> Adenosyl cobyrinate a,c diamide + Triphosphate (R05220, EC 2.5.1.17). Catalysed by cob(I)alamin adenosyltransferase: CW736_08865.
* Uroporphyrinogen I => Coproporphyrinogen I. Uroporphyrinogen I <=> Coproporphyrinogen I + 4 CO2 (R04972, EC 4.1.1.37). Catalysed by uroporphyrinogen decarboxylase: hemE.
* Protoporphyrin => Magnesium protoporphyrin. ATP + Protoporphyrin + Magnesium cation + H2O <=> ADP + Orthophosphate + Magnesium protoporphyrin + 2 H+ (R03877, EC 6.6.1.1). Catalysed by magnesium chelatase subunit I: CW736_13715.
* Heme => Heme O. Heme + H2O + trans,trans-Farnesyl diphosphate <=> Heme O + Diphosphate (R07411, EC 2.5.1.141). Catalysed by heme o synthase: cyoE (CW736_03770).
* Heme O => Heme A. Heme O + H2O + 2 Acceptor <=> Heme A + 2 Reduced acceptor (R07412, EC 1.17.99.9). Catalysed by heme a synthase: CW736_09810.
* Cob(I)alamin => Cobamide coenzyme. ATP + Cob(I)alamin <=> Triphosphate + Cobamide coenzyme (R01492, EC 2.5.1.17). Catalysed by cob(I)alamin adenosyltransferase: CW736_08865.
* Cobinamide => Adenosyl cobinamide. ATP + Cobinamide <=> Triphosphate + Adenosyl cobinamide (R07268, EC 2.5.1.17). Catalysed by cob(I)alamin adenosyltransferase: CW736_08865.

Modules complete in this genome:
* Heme biosynthesis, plants and bacteria, glutamate => heme (M00121)
